Organism: Halomonas beimenensis. Proteins placed by automatic annotation (unreviewed entries).

Member: acyl phosphate:glycerol-3-phosphate acyltransferase (EC 2.3.1.275). Genes: plsY (BEI_0767, A0A291P4B8)
  an acyl phosphate + sn-glycerol 3-phosphate = a 1-acyl-sn-glycero-3-phosphate + phosphate [RHEA:34075]
Member: phosphate acyltransferase (EC 2.3.1.274). Genes: plsX (BEI_1246, A0A291P5Q1)
  a fatty acyl-[ACP] + phosphate = an acyl phosphate + holo-[ACP] [RHEA:42292]

Pathway: phospholipid metabolism (lipid metabolism) in Halomonas beimenensis.
